A KEGG organism pathway
Organism: Helicobacter suis (Prokaryotes > Bacteria > Campylobacterota > Helicobacter)
Derived from the reference map by orthology, which does not show that the pathway is active here.

Reaction sequence 1 (genes listed for only part of it)
Step 1: D-Glyceraldehyde 3-phosphate + Pyruvate <=> 1-Deoxy-D-xylulose 5-phosphate. Pyruvate + D-Glyceraldehyde 3-phosphate <=> 1-Deoxy-D-xylulose 5-phosphate + CO2 (R05636, EC 2.2.1.7). Catalysed by 1-deoxy-D-xylulose-5-phosphate synthase: dxs (NHP194022_02170).
Step 2: 1-Deoxy-D-xylulose 5-phosphate => 2-C-Methyl-D-erythritol 4-phosphate. 2-C-Methyl-D-erythritol 4-phosphate + NADP+ <=> 1-Deoxy-D-xylulose 5-phosphate + NADPH + H+ (R05688, EC 1.1.1.267). Catalysed by 1-deoxy-D-xylulose-5-phosphate reductoisomerase: dxr (NHP194022_02020).
Step 3: 2-C-Methyl-D-erythritol 4-phosphate => 4-(Cytidine 5'-diphospho)-2-C-methyl-D-erythritol. 2-C-Methyl-D-erythritol 4-phosphate + CTP <=> 4-(Cytidine 5'-diphospho)-2-C-methyl-D-erythritol + Diphosphate (R05633, EC 2.7.7.60). Catalysed by 2-C-methyl-D-erythritol 4-phosphate cytidylyltransferase / 2-C-methyl-D-erythritol 2,4-cyclodiphosphate synthase: ispDF (NHP194022_15370).
Step 4: 4-(Cytidine 5'-diphospho)-2-C-methyl-D-erythritol => 2-Phospho-4-(cytidine 5'-diphospho)-2-C-methyl-D-erythritol. 4-(Cytidine 5'-diphospho)-2-C-methyl-D-erythritol + ATP <=> 2-Phospho-4-(cytidine 5'-diphospho)-2-C-methyl-D-erythritol + ADP (R05634, EC 2.7.1.148). Catalysed by 4-diphosphocytidyl-2-C-methyl-D-erythritol kinase: ispE (NHP194022_06860).
Step 5: 2-Phospho-4-(cytidine 5'-diphospho)-2-C-methyl-D-erythritol => 2-C-Methyl-D-erythritol 2,4-cyclodiphosphate. 2-Phospho-4-(cytidine 5'-diphospho)-2-C-methyl-D-erythritol <=> 2-C-Methyl-D-erythritol 2,4-cyclodiphosphate + CMP (R05637, EC 4.6.1.12). Catalysed by 2-C-methyl-D-erythritol 4-phosphate cytidylyltransferase / 2-C-methyl-D-erythritol 2,4-cyclodiphosphate synthase: ispDF.
Step 6: 2-C-Methyl-D-erythritol 2,4-cyclodiphosphate => 1-Hydroxy-2-methyl-2-butenyl 4-diphosphate. 2-C-Methyl-D-erythritol 2,4-cyclodiphosphate + 2 Reduced ferredoxin <=> 1-Hydroxy-2-methyl-2-butenyl 4-diphosphate + H2O + 2 Oxidized ferredoxin (R08689, EC 1.17.7.1). Catalysed by (E)-4-hydroxy-3-methylbut-2-enyl-diphosphate synthase: ispG (NHP194022_00800). Alternatively: 1-Hydroxy-2-methyl-2-butenyl 4-diphosphate + H2O + Oxidized flavodoxin <=> 2-C-Methyl-D-erythritol 2,4-cyclodiphosphate + Reduced flavodoxin (R10859, EC 1.17.7.3). Catalysed by (E)-4-hydroxy-3-methylbut-2-enyl-diphosphate synthase: ispG.
Step 7: 1-Hydroxy-2-methyl-2-butenyl 4-diphosphate => Isopentenyl diphosphate. 1-Hydroxy-2-methyl-2-butenyl 4-diphosphate + 2 Reduced ferredoxin + 2 H+ <=> Isopentenyl diphosphate + 2 Oxidized ferredoxin + H2O (R05884, EC 1.17.7.4). Catalysed by 4-hydroxy-3-methylbut-2-en-1-yl diphosphate reductase: ispH (NHP194022_14020).
Step 8: Isopentenyl diphosphate <=> Dimethylallyl diphosphate. Reaction R01123. No gene is listed for this step.

Reaction sequence 2 (genes listed for only part of it)
Step 1: Dimethylallyl diphosphate + Isopentenyl diphosphate => Geranyl diphosphate. Dimethylallyl diphosphate + Isopentenyl diphosphate <=> Diphosphate + Geranyl diphosphate (R01658, EC 2.5.1.1). Catalysed by farnesyl diphosphate synthase: ispA (NHP194022_03360).
Step 2: Geranyl diphosphate + Isopentenyl diphosphate => trans,trans-Farnesyl diphosphate. Geranyl diphosphate + Isopentenyl diphosphate <=> Diphosphate + trans,trans-Farnesyl diphosphate (R02003, EC 2.5.1.10). Catalysed by farnesyl diphosphate synthase: ispA.
Step 3: trans,trans-Farnesyl diphosphate + Isopentenyl diphosphate => Geranylgeranyl diphosphate. Reaction R02061. No gene is listed for this step.

Further reactions
  trans-Anhydromevalonate 5-phosphate => Isopentenyl phosphate. trans-Anhydromevalonate 5-phosphate <=> Isopentenyl phosphate + CO2 (R12895, EC 4.1.1.126). Catalysed by flavin prenyltransferase: paaD (NHP194022_10400).
  1-Hydroxy-2-methyl-2-butenyl 4-diphosphate => Dimethylallyl diphosphate. Dimethylallyl diphosphate + 2 Oxidized ferredoxin + H2O <=> 1-Hydroxy-2-methyl-2-butenyl 4-diphosphate + 2 Reduced ferredoxin + 2 H+ (R08210, EC 1.17.7.4). Catalysed by 4-hydroxy-3-methylbut-2-en-1-yl diphosphate reductase: ispH.
  trans,trans-Farnesyl diphosphate => di-trans,poly-cis-Undecaprenyl diphosphate. trans,trans-Farnesyl diphosphate + 8 Isopentenyl diphosphate <=> di-trans,poly-cis-Undecaprenyl diphosphate + 8 Diphosphate (R06447, EC 2.5.1.31). Catalysed by undecaprenyl diphosphate synthase: uppS (NHP194022_11900).
  trans,trans-Farnesyl diphosphate => all-trans-Octaprenyl diphosphate. trans,trans-Farnesyl diphosphate + 5 Isopentenyl diphosphate <=> all-trans-Octaprenyl diphosphate + 5 Diphosphate (R09248, EC 2.5.1.90). Catalysed by octaprenyl-diphosphate synthase: ispB (NHP194022_13340).

Name of this pathway: Terpenoid backbone biosynthesis - Helicobacter suis
KEGG pathway hsh00900
Class: Metabolism > Metabolism of terpenoids and polyketides

Terpenoids, also known as isoprenoids, are a large class of natural products consisting of isoprene (C5) units. There are two biosynthetic pathways, the mevalonate pathway and the non-mevalonate pathway or the MEP/DOXP pathway, for the terpenoid building blocks: isopentenyl diphosphate (IPP) and dimethylallyl diphosphate (DMAPP). The action of prenyltransferases then generates higher-order building blocks: geranyl diphosphate (GPP), farsenyl diphosphate (FPP), and geranylgeranyl diphosphate (GGPP), which are the precursors of monoterpenoids (C10), sesquiterpenoids (C15), and diterpenoids (C20), respectively. Condensation of these building blocks gives rise to the precursors of sterols (C30) and carotenoids (C40). The MEP/DOXP pathway is absent in higher animals and fungi, but in green plants the MEP/DOXP and mevalonate pathways co-exist in separate cellular compartments. The MEP/DOXP pathway, operating in the plastids, is responsible for the formation of essential oil monoterpenes and linalyl acetate, some sesquiterpenes, diterpenes, and carotenoids and phytol. The mevalonate pathway, operating in the cytosol, gives rise to triterpenes, sterols, and most sesquiterpenes.
